Biotin metabolism - Limosilactobacillus gastricus
KEGG pathway lgas00780
Organism: Limosilactobacillus gastricus (Prokaryotes > Bacteria > Bacilli > Limosilactobacillus)
The steps and any description are KEGG's general ones. This genome's genes are matched to them by orthology.
Class: Metabolism > Metabolism of cofactors and vitamins

Biotin (vitamin H or vitamin B7) is the essential cofactor of biotin-dependent carboxylases, such as pyruvate carboxylase and acetyl-CoA carboxylase. Mammals cannot synthesize biotin, while in bacteria, fungi, and plants it is synthesized from pimelate thioester through different pathways. In E. coli and many organisms, pimelate thioester is derived from malonyl-ACP. The pathway starts with the methylation to malonyl-ACP methyl ester, followed by the fatty acid chain elongation cycle to form pimeloyl-ACP methyl ester, which is then demethylated to form pimeloyl-ACP. Pimeloyl-ACP is converted to biotin through the final four steps in the biotin bicyclic ring assembly, which are conserved among biotin-producing organisms. In B. subtilis, biotin is derived from pimeloyl-ACP formed by oxidative cleavage of long-chain acyl-ACPs. Some bacteria synthesize biotin from pimeloyl-CoA derived from pimelate. Biotin is covalently attached to biotin-dependent carboxylase by biotin protein ligase, also known as holocarboxylase synthase in mammals, to form an active holocarboxylase. After degradation of the biotinylated carboxylase into biocytin, it is further degraded by biotinidase to release free biotin, which is recycled in holocarboxylase synthesis. Biotin is catabolized by beta-oxidation of the valeric acid side chain or oxidation of sulfur in the heterocyclic ring.

Pimeloyl-ACP biosynthesis, BioC-BioH pathway, malonyl-ACP => pimeloyl-ACP (module M00572, partly present):
(1) Malonyl-[acyl-carrier protein] => Malonyl-[acp] methyl ester. Reaction R09543. No gene is listed for this step.
(2) Malonyl-[acp] methyl ester => 3-Ketoglutaryl-[acp] methyl ester. Malonyl-[acp] methyl ester + Malonyl-[acyl-carrier protein] <=> 3-Ketoglutaryl-[acp] methyl ester + CO2 + Acyl-carrier protein (R10115, EC 2.3.1.179). Catalysed by 3-oxoacyl-[acyl-carrier-protein] synthase II: fabF (LG045_01460).
(3) 3-Ketoglutaryl-[acp] methyl ester => 3-Hydroxyglutaryl-[acp] methyl ester. 3-Ketoglutaryl-[acp] methyl ester + NADPH + H+ <=> 3-Hydroxyglutaryl-[acp] methyl ester + NADP+ (R10116, EC 1.1.1.100). Catalysed by 3-oxoacyl-[acyl-carrier protein] reductase: fabG (LG045_01455), LG045_03935.
(4) 3-Hydroxyglutaryl-[acp] methyl ester => Enoylglutaryl-[acp] methyl ester. 3-Hydroxyglutaryl-[acp] methyl ester <=> Enoylglutaryl-[acp] methyl ester + H2O (R10117, EC 4.2.1.59). Catalysed by 3-hydroxyacyl-[acyl-carrier-protein] dehydratase: fabZ (LG045_01430), fabZ (LG045_01470).
(5) Enoylglutaryl-[acp] methyl ester => Glutaryl-[acp] methyl ester. Enoylglutaryl-[acp] methyl ester + NADPH + H+ <=> Glutaryl-[acp] methyl ester + NADP+ (R10118, EC 1.3.1.10). Catalysed by enoyl-[acyl-carrier protein] reductase I: fabI (LG045_01490).
(6) Glutaryl-[acp] methyl ester => 3-Ketopimeloyl-[acp] methyl ester. Glutaryl-[acp] methyl ester + Malonyl-[acyl-carrier protein] <=> 3-Ketopimeloyl-[acp] methyl ester + CO2 + Acyl-carrier protein (R10119, EC 2.3.1.179). Catalysed by 3-oxoacyl-[acyl-carrier-protein] synthase II: fabF.
(7) 3-Ketopimeloyl-[acp] methyl ester => 3-Hydroxypimeloyl-[acp] methyl ester. 3-Ketopimeloyl-[acp] methyl ester + NADPH + H+ <=> 3-Hydroxypimeloyl-[acp] methyl ester + NADP+ (R10120, EC 1.1.1.100). Catalysed by 3-oxoacyl-[acyl-carrier protein] reductase: fabG, LG045_03935.
(8) 3-Hydroxypimeloyl-[acp] methyl ester => Enoylpimeloyl-[acp] methyl ester. 3-Hydroxypimeloyl-[acp] methyl ester <=> Enoylpimeloyl-[acp] methyl ester + H2O (R10121, EC 4.2.1.59). Catalysed by 3-hydroxyacyl-[acyl-carrier-protein] dehydratase: fabZ.
(9) Enoylpimeloyl-[acp] methyl ester => Pimeloyl-[acyl-carrier protein] methyl ester. Enoylpimeloyl-[acp] methyl ester + NADPH + H+ <=> Pimeloyl-[acyl-carrier protein] methyl ester + NADP+ (R10122, EC 1.3.1.10). Catalysed by enoyl-[acyl-carrier protein] reductase I: fabI.
(10) Pimeloyl-[acyl-carrier protein] methyl ester => Pimeloyl-[acyl-carrier protein]. Reaction R09725. No gene is listed for this step.

Further reactions:
Biotin => Biotinyl-5'-AMP. ATP + Biotin <=> Diphosphate + Biotinyl-5'-AMP (R01074, EC 6.3.4.15). Catalysed by BirA family transcriptional regulator, biotin operon repressor / biotin---[acetyl-CoA-carboxylase] ligase: LG045_01505, LG045_09710.
Biotinyl-5'-AMP => Holo-[carboxylase]. Biotinyl-5'-AMP + Apo-[carboxylase] <=> AMP + Holo-[carboxylase] (R05145, EC 6.3.4.15). Catalysed by BirA family transcriptional regulator, biotin operon repressor / biotin---[acetyl-CoA-carboxylase] ligase: LG045_01505, LG045_09710.
